Naphthalene degradation - Xanthomonas arboricola
KEGG pathway xar00626
Organism: Xanthomonas arboricola (Prokaryotes > Bacteria > other Gammaproteobacteria > Xanthomonas)
Genes are placed on KEGG's reference pathway by orthology. The organism may not use every step.
Class: Metabolism > Xenobiotics biodegradation and metabolism

## Reactions
- Salicylate => Catechol. Salicylate + Oxygen + NADH + H+ <=> Catechol + CO2 + NAD+ + H2O (R00818, EC 1.14.13.1). Catalysed by salicylate hydroxylase: XB05_19230.
- 3-Methylsalicylate => 2,3-Dihydroxytoluene. 3-Methylsalicylate + Oxygen + NADH + H+ <=> 2,3-Dihydroxytoluene + NAD+ + CO2 + H2O (R06915, EC 1.14.13.1). Catalysed by salicylate hydroxylase: XB05_19230.
- 1-Hydroxymethylnaphthalene => 1-Naphthaldehyde. 1-Hydroxymethylnaphthalene + NAD+ <=> 1-Naphthaldehyde + NADH + H+ (R06917, EC 1.1.1.1). Catalysed by S-(hydroxymethyl)glutathione dehydrogenase / alcohol dehydrogenase: XB05_20520, XB05_12170; alcohol dehydrogenase, propanol-preferring: XB05_17225.
- (2-Naphthyl)methanol => 2-Naphthaldehyde. (2-Naphthyl)methanol + NAD+ <=> 2-Naphthaldehyde + NADH + H+ (R06927, EC 1.1.1.1). Catalysed by S-(hydroxymethyl)glutathione dehydrogenase / alcohol dehydrogenase: XB05_20520, XB05_12170; alcohol dehydrogenase, propanol-preferring: XB05_17225.
- 4-Hydroxymethylsalicylate => 4-Hydroxymethylcatechol. 4-Hydroxymethylsalicylate + Oxygen + NADH + H+ <=> 4-Hydroxymethylcatechol + NAD+ + H2O + CO2 (R06936, EC 1.14.13.1). Catalysed by salicylate hydroxylase: XB05_19230.
- 4-Methylsalicylate => 4-Methylcatechol. 4-Methylsalicylate + Oxygen + NADH + H+ <=> 4-Methylcatechol + NAD+ + H2O + CO2 (R06939, EC 1.14.13.1). Catalysed by salicylate hydroxylase: XB05_19230.
